Organism: Avicennia marina
Source: MapMan bin assignment (PLAZA 5.0)

Genes assigned to this bin (1):
- MSTRG.24999

MapMan bin: Protein modification > targeting peptide maturation > endomembrane system > gamma secretase complex > component APH1
Identifier: 18.11.1.5.4
Parent bin: Protein modification > targeting peptide maturation > endomembrane system > gamma secretase complex
